A KEGG organism pathway
Organism: Zymomonas mobilis subsp. mobilis CP4 = NRRL B-14023 (Prokaryotes > Bacteria > Alphaproteobacteria > Zymomonas)
Genes are placed on KEGG's reference pathway by orthology. The organism may not use every step.

## Genes
- ZCP4_0567: DNA-directed RNA polymerase subunit beta [K03043; EC 2.7.7.6]
- ZCP4_0566: DNA-directed RNA polymerase subunit beta' [K03046; EC 2.7.7.6]
- ZCP4_0740: DNA-directed RNA polymerase subunit alpha [K03040; EC 2.7.7.6]
- ZCP4_1443: DNA-directed RNA polymerase subunit omega [K03060; EC 2.7.7.6]

Name of this pathway: RNA polymerase - Zymomonas mobilis subsp. mobilis CP4 = NRRL B-14023
KEGG pathway zmi03020
Class: Genetic Information Processing > Transcription
